# Streptomycin biosynthesis - Roseovarius faecimaris
KEGG pathway rom00521
Organism: Roseovarius faecimaris (Prokaryotes > Bacteria > Alphaproteobacteria > Roseovarius)
Projected from a reference pathway through KEGG orthologs, so not all of it need apply to this organism.
Class: Metabolism > Biosynthesis of other secondary metabolites

Streptomycin is an aminocyclitol-aminoglycoside antibiotic produced by Streptomyces griseus. Streptomycin consists of aminocyclitol (streptidine), 6-deoxyhexose (streptose), and N-methyl-L-glucosamine moieties, which are formed by independent biosynthetic pathways. All of the moieties are derived from D-glucose. The streptidine moiety is synthesized via myo-inositol, which is then oxidized at C-1 and transaminated to give scyllo-inosamine. After phosphorylation, the compound is transamidinated by arginine. The same procedure is repeated at the C-3 position. The streptose moiety is made from D-glucose via a dTDP-glucose pathway. The exact biosynthetic route for the N-methyl-L-glucosamine moiety is unknown, though the biosynthetic gene cluster have been proposed.

dTDP-L-Rha biosynthesis, Glc-1P => dTDP-L-Rha (module M00793, complete in this genome):
(1) D-Glucose 1-phosphate => dTDP-glucose. dTTP + D-Glucose 1-phosphate <=> Diphosphate + dTDP-glucose (R02328, EC 2.7.7.24). Catalysed by glucose-1-phosphate thymidylyltransferase: rfbA (EI983_00155).
(2) dTDP-glucose => dTDP-4-oxo-6-deoxy-D-glucose. dTDP-glucose <=> dTDP-4-oxo-6-deoxy-D-glucose + H2O (R06513, EC 4.2.1.46). Catalysed by dTDP-glucose 4,6-dehydratase: rfbB (EI983_00165).
(3) dTDP-4-oxo-6-deoxy-D-glucose <=> dTDP-4-dehydro-beta-L-rhamnose (R06514, EC 5.1.3.13). Catalysed by dTDP-4-dehydrorhamnose 3,5-epimerase: rfbC (EI983_00170).
(4) dTDP-4-dehydro-beta-L-rhamnose => dTDP-L-rhamnose. dTDP-L-rhamnose + NADP+ <=> dTDP-4-dehydro-beta-L-rhamnose + NADPH + H+ (R02777, EC 1.1.1.133). Catalysed by dTDP-4-dehydrorhamnose reductase: rfbD (EI983_00150).

Further reactions:
  D-Glucose 1-phosphate <=> D-Glucose 6-phosphate (R08639, EC 5.4.2.2). Catalysed by phosphomannomutase / phosphoglucomutase: EI983_03255.
  1D-myo-Inositol 3-phosphate => myo-Inositol. 1D-myo-Inositol 3-phosphate + H2O <=> myo-Inositol + Orthophosphate (R01187, EC 3.1.3.25). Catalysed by myo-inositol-1(or 4)-monophosphatase: EI983_04765, EI983_11930.
  D-Glucose => D-Glucose 6-phosphate. ATP + D-Glucose <=> ADP + D-Glucose 6-phosphate (R00299, EC 2.7.1.2). Catalysed by glucokinase: EI983_15740.

Modules complete in this genome:
  dTDP-L-Rha biosynthesis, Glc-1P => dTDP-L-Rha (M00793)
